Dimethylallyl diphosphate biosynthesis in Fonsecaea monophora

Class: Isoprenoid biosynthesis. Proteins placed by automatic annotation (unreviewed entries).

Sub-pathway: dimethylallyl diphosphate from isopentenyl diphosphate
Step 1 of 1: isopentenyl-diphosphate Delta-isomerase (EC 5.3.3.2). Genes: AYO21_08402 (A0A177F0R6)
  isopentenyl diphosphate = dimethylallyl diphosphate [RHEA:23284]
